# RNA processing

Organism: Chlamydomonas reinhardtii
Source: MapMan bin assignment (PLAZA 5.0)

RNA processing > RNA 5'-end capping (6):
CHLRE_07g319150v5, CHLRE_33g758897v5, CHLRE_10g437850v5, CHLRE_03g204752v5, CHLRE_12g524100v5, CHLRE_08g376700v5

RNA processing > messenger ribonucleoparticle (mRNP) export (18):
CHLRE_12g507700v5, CHLRE_06g263750v5, CHLRE_11g468450v5, CHLRE_03g182350v5, CHLRE_17g705550v5, CHLRE_02g095093v5, CHLRE_12g559850v5, CHLRE_06g300900v5, CHLRE_02g110400v5, CHLRE_07g313500v5, CHLRE_16g695300v5, CHLRE_06g258100v5, CHLRE_03g180200v5, CHLRE_10g462250v5, CHLRE_02g143600v5, CHLRE_03g176100v5, CHLRE_06g306850v5, CHLRE_17g719000v5

RNA processing > organelle machinery (14):
- CHLRE_01g027150v5 (uncharacterized protein)
- CHLRE_04g214501v5 (uncharacterized protein)
- CHLRE_07g354800v5 (uncharacterized protein)
- CHLRE_09g402997v5 (uncharacterized protein)
- CHLRE_09g416200v5 (uncharacterized protein)
- CHLRE_10g435800v5 (uncharacterized protein)
- CHLRE_10g440050v5 (uncharacterized protein)
- CHLRE_11g482841v5 (uncharacterized protein)
- CHLRE_12g500650v5 (uncharacterized protein)
- CHLRE_13g568150v5 (uncharacterized protein)
- CHLRE_13g573300v5 (uncharacterized protein)
- CHLRE_14g628000v5 (uncharacterized protein)
- CHLRE_16g681238v5 (uncharacterized protein)
- CHLRE_16g683050v5 (uncharacterized protein)

RNA processing > pre-mRNA splicing (94):
- CHLRE_10g424850v5 (uncharacterized protein)
- CHLRE_16g688750v5 (uncharacterized protein)
- CHLRE_16g665400v5 (uncharacterized protein)
- CHLRE_06g255400v5 (uncharacterized protein)
- CHLRE_02g146950v5 (uncharacterized protein)
- CHLRE_16g690500v5 (uncharacterized protein)
- CHLRE_09g416000v5 (uncharacterized protein)
- CHLRE_09g391949v5 (uncharacterized protein)
- CHLRE_03g158950v5 (uncharacterized protein)
- CHLRE_12g538750v5 (uncharacterized protein)
- CHLRE_11g467591v5 (uncharacterized protein)
- CHLRE_14g633650v5 (uncharacterized protein)
- CHLRE_13g592150v5 (uncharacterized protein)
- CHLRE_02g093975v5 (uncharacterized protein)
- CHLRE_01g003487v5 (uncharacterized protein)
- CHLRE_07g349100v5 (uncharacterized protein)
- CHLRE_17g721600v5 (uncharacterized protein)
- CHLRE_06g269350v5 (uncharacterized protein)
- CHLRE_12g518772v5 (uncharacterized protein)
- CHLRE_04g226450v5 (uncharacterized protein)
- CHLRE_02g073650v5 (uncharacterized protein)
- CHLRE_06g251300v5 (uncharacterized protein)
- CHLRE_17g744147v5 (uncharacterized protein)
- CHLRE_13g573650v5 (uncharacterized protein)
- CHLRE_01g016050v5 (uncharacterized protein)
- CHLRE_01g037400v5 (uncharacterized protein)
- CHLRE_06g249250v5 (uncharacterized protein)
- CHLRE_06g278239v5 (uncharacterized protein)
- CHLRE_03g194000v5 (uncharacterized protein)
- CHLRE_03g176550v5 (uncharacterized protein)
- CHLRE_05g241300v5 (uncharacterized protein)
- CHLRE_06g303500v5 (uncharacterized protein)
- CHLRE_09g386731v5 (uncharacterized protein)
- CHLRE_01g026450v5 (uncharacterized protein)
- CHLRE_17g712000v5 (uncharacterized protein)
- CHLRE_05g234648v5 (uncharacterized protein)
- CHLRE_09g405650v5 (uncharacterized protein)
- CHLRE_02g142850v5 (uncharacterized protein)
- CHLRE_10g446900v5 (uncharacterized protein)
- CHLRE_13g566050v5 (uncharacterized protein)
- CHLRE_03g182950v5 (uncharacterized protein)
- CHLRE_16g662800v5 (uncharacterized protein)
- CHLRE_01g055416v5 (U5 snRNP protein, DIM1 family)
- CHLRE_10g453450v5 (uncharacterized protein)
- CHLRE_08g372800v5 (uncharacterized protein)
- CHLRE_03g151750v5 (uncharacterized protein)
- CHLRE_01g028200v5 (uncharacterized protein)
- CHLRE_06g248850v5 (uncharacterized protein)
- CHLRE_10g427150v5 (uncharacterized protein)
- CHLRE_01g024900v5 (uncharacterized protein)
- CHLRE_07g325713v5 (uncharacterized protein)
- CHLRE_12g514450v5 (uncharacterized protein)
- CHLRE_09g408200v5 (uncharacterized protein)
- CHLRE_01g020400v5 (uncharacterized protein)
- CHLRE_16g676400v5 (uncharacterized protein)
- CHLRE_01g051100v5 (uncharacterized protein)
- CHLRE_03g158150v5 (uncharacterized protein)
- CHLRE_06g250950v5 (uncharacterized protein)
- CHLRE_06g252700v5 (uncharacterized protein)
- CHLRE_06g300750v5 (uncharacterized protein)
- CHLRE_12g513500v5 (uncharacterized protein)
- CHLRE_03g164101v5 (uncharacterized protein)
- CHLRE_01g038650v5 (uncharacterized protein)
- CHLRE_13g586916v5 (uncharacterized protein)
- CHLRE_14g627900v5 (uncharacterized protein)
- CHLRE_06g297750v5 (uncharacterized protein)
- CHLRE_06g254800v5 (uncharacterized protein)
- CHLRE_12g553750v5 (uncharacterized protein)
- CHLRE_08g385200v5 (uncharacterized protein)
- CHLRE_07g341650v5 (uncharacterized protein)
- CHLRE_17g737250v5 (uncharacterized protein)
- CHLRE_24g755347v5 (uncharacterized protein)
- CHLRE_06g307450v5 (uncharacterized protein)
- CHLRE_07g351000v5 (uncharacterized protein)
- CHLRE_12g557950v5 (uncharacterized protein)
- CHLRE_14g621000v5 (uncharacterized protein)
- CHLRE_16g656250v5 (uncharacterized protein)
- CHLRE_10g442400v5 (uncharacterized protein)
- CHLRE_10g441950v5 (uncharacterized protein)
- CHLRE_17g719000v5 (uncharacterized protein)
- CHLRE_09g401300v5 (uncharacterized protein)
- CHLRE_16g679600v5 (uncharacterized protein)
- CHLRE_03g197350v5 (uncharacterized protein)
- CHLRE_14g611150v5 (uncharacterized protein)
- CHLRE_10g455300v5 (uncharacterized protein)
- CHLRE_02g075650v5 (uncharacterized protein)
- CHLRE_16g662300v5 (uncharacterized protein)
- CHLRE_17g697350v5 (uncharacterized protein)
- CHLRE_02g106550v5 (uncharacterized protein)
- CHLRE_16g670300v5 (uncharacterized protein)
- CHLRE_12g494100v5 (uncharacterized protein)
- CHLRE_16g674250v5 (uncharacterized protein)
- CHLRE_13g566700v5 (uncharacterized protein)
- CHLRE_10g465950v5 (uncharacterized protein)

RNA processing > RNA 3'-end processing (11):
CHLRE_12g498050v5 CHLRE_06g251951v5 CHLRE_06g274500v5 CHLRE_12g506050v5 CHLRE_03g194800v5 CHLRE_02g099200v5 CHLRE_10g433750v5 CHLRE_01g024200v5 CHLRE_02g145300v5 CHLRE_10g462700v5 CHLRE_12g487600v5

RNA processing > RNA surveillance (26):
CHLRE_11g475900v5 CHLRE_03g175000v5 CHLRE_07g319900v5 CHLRE_07g344850v5 CHLRE_11g482483v5 CHLRE_06g278203v5 CHLRE_07g339250v5 CHLRE_11g468377v5 CHLRE_12g517250v5 CHLRE_03g154900v5 CHLRE_17g697624v5 CHLRE_03g145767v5 CHLRE_17g720750v5 CHLRE_10g441200v5 CHLRE_07g312750v5 CHLRE_02g117900v5 CHLRE_06g289950v5 CHLRE_06g284500v5 CHLRE_12g512250v5 CHLRE_14g624500v5 CHLRE_06g309050v5 CHLRE_14g632950v5 CHLRE_07g338400v5 CHLRE_12g496450v5 CHLRE_04g223850v5
CHLRE_04g227350v5

RNA processing > RNA modification (59):
CHLRE_01g015950v5 CHLRE_01g027350v5 CHLRE_01g030950v5 CHLRE_01g043500v5 CHLRE_01g050600v5 CHLRE_02g078750v5 CHLRE_02g086050v5 CHLRE_02g101950v5 CHLRE_02g119350v5 CHLRE_03g145907v5 CHLRE_03g149300v5 CHLRE_03g152950v5 CHLRE_03g160953v5 CHLRE_03g161000v5 CHLRE_03g179860v5 CHLRE_03g192850v5 CHLRE_04g224002v5 CHLRE_04g229948v5 CHLRE_05g239050v5 CHLRE_05g244236v5 CHLRE_06g278500v5 CHLRE_06g295600v5 CHLRE_06g306550v5 CHLRE_06g306800v5 CHLRE_07g314550v5
CHLRE_07g347250v5 CHLRE_07g347350v5 CHLRE_08g359100v5 CHLRE_08g374800v5 CHLRE_09g402034v5 CHLRE_10g422000v5 CHLRE_10g426000v5 CHLRE_10g439200v5 CHLRE_10g456851v5 CHLRE_12g486900v5 CHLRE_12g501100v5 CHLRE_12g506900v5 CHLRE_12g509600v5 CHLRE_12g512550v5 CHLRE_12g543100v5 CHLRE_13g581550v5 CHLRE_13g591501v5 CHLRE_13g592300v5 CHLRE_13g607050v5 CHLRE_14g613450v5 CHLRE_14g615500v5 CHLRE_14g629283v5 CHLRE_14g629550v5 CHLRE_15g636896v5 CHLRE_15g637350v5
CHLRE_15g639400v5 CHLRE_15g642050v5 CHLRE_16g654992v5 CHLRE_16g666100v5 CHLRE_16g668100v5 CHLRE_16g672041v5 CHLRE_16g690250v5 CHLRE_16g691900v5 CHLRE_17g702400v5

RNA processing > ribonuclease activities (10):
CHLRE_01g026100v5, CHLRE_01g039900v5, CHLRE_02g088050v5, CHLRE_03g184050v5, CHLRE_04g214690v5, CHLRE_09g406550v5, CHLRE_09g409500v5, CHLRE_10g431400v5, CHLRE_13g563850v5, CHLRE_16g680678v5

RNA processing > RNA chaperone activities (2):
CHLRE_06g268600v5, CHLRE_17g724200v5

RNA processing > mRNA sequestration (9):
CHLRE_02g092400v5, CHLRE_03g146267v5, CHLRE_03g144947v5, CHLRE_16g652900v5, CHLRE_01g008100v5, CHLRE_13g566200v5, CHLRE_11g477850v5, CHLRE_07g326150v5, CHLRE_01g031004v5

RNA processing > mRNA silencing (7):
CHLRE_03g191200v5 CHLRE_13g575900v5 CHLRE_13g568700v5 CHLRE_10g455700v5 CHLRE_09g390430v5 CHLRE_01g047700v5 CHLRE_09g391097v5

Identifier: 16
Child terms with annotated genes: RNA processing > RNA 5'-end capping (6); RNA processing > messenger ribonucleoparticle (mRNP) export (18); RNA processing > organelle machinery (14); RNA processing > pre-mRNA splicing (94); RNA processing > RNA 3'-end processing (11); RNA processing > RNA surveillance (26); RNA processing > RNA modification (59); RNA processing > ribonuclease activities (10); RNA processing > RNA chaperone activities (2); RNA processing > mRNA sequestration (9); RNA processing > mRNA silencing (7)
